Organism: Fragaria vesca
Source: MapMan bin assignment (PLAZA 5.0)

Component COP1 (2):
FvH4_3g01260, FvH4_5g22570

Regulator component SPA (2):
FvH4_7g15970, FvH4_5g04010

MapMan bin: External stimuli response > light > red/far red light > substrate adaptor module of CUL4-DDB1 ubiquitin ligase complex
Identifier: 26.1.1.3
Parent bin: External stimuli response > light > red/far red light
Child terms with annotated genes: External stimuli response > light > red/far red light > substrate adaptor module of CUL4-DDB1 ubiquitin ligase complex > component COP1 (2); External stimuli response > light > red/far red light > substrate adaptor module of CUL4-DDB1 ubiquitin ligase complex > regulator component SPA (2)
